L-lysine biosynthesis via DAP pathway in Candidatus Bartonella washoeensis Sb944nv

Class: Amino-acid biosynthesis. Proteins placed by automatic annotation (unreviewed entries).

Sub-pathway: (S)-tetrahydrodipicolinate from L-aspartate
Step 1 of 4: aspartate kinase (EC 2.7.2.4). Genes: MCQ_00183 (J1JBW8)
  L-aspartate + ATP = 4-phospho-L-aspartate + ADP [RHEA:23776]
Step 2 of 4: aspartate-semialdehyde dehydrogenase (EC 1.2.1.11). Genes: asd (MCQ_01173, J0Q811)
  L-aspartate 4-semialdehyde + phosphate + NADP(+) = 4-phospho-L-aspartate + NADPH + H(+) [RHEA:24284]
Step 3 of 4: 4-hydroxy-tetrahydrodipicolinate synthase (EC 4.3.3.7). Genes: dapA (MCQ_00286, J0Z2B0)
  L-aspartate 4-semialdehyde + pyruvate = (2S,4S)-4-hydroxy-2,3,4,5-tetrahydrodipicolinate + H2O + H(+) [RHEA:34171]
Step 4 of 4: 4-hydroxy-tetrahydrodipicolinate reductase (EC 1.17.1.8). Genes: dapB (MCQ_01143, J0Q7X9)
  (S)-2,3,4,5-tetrahydrodipicolinate + NAD(+) + H2O = (2S,4S)-4-hydroxy-2,3,4,5-tetrahydrodipicolinate + NADH + H(+) [RHEA:35323]
  (S)-2,3,4,5-tetrahydrodipicolinate + NADP(+) + H2O = (2S,4S)-4-hydroxy-2,3,4,5-tetrahydrodipicolinate + NADPH + H(+) [RHEA:35331]

Sub-pathway: LL-2,6-diaminopimelate from (S)-tetrahydrodipicolinate (succinylase route)
Step 1 of 3: 2,3,4,5-tetrahydropyridine-2,6-dicarboxylate N-succinyltransferase (EC 2.3.1.117). Genes: dapD (MCQ_00843, J1J555)
  (S)-2,3,4,5-tetrahydrodipicolinate + succinyl-CoA + H2O = (S)-2-succinylamino-6-oxoheptanedioate + CoA [RHEA:17325]
Step 3 of 3: succinyl-diaminopimelate desuccinylase (EC 3.5.1.18). Genes: dapE (MCQ_00824, J0YVZ7)
  N-succinyl-(2S,6S)-2,6-diaminopimelate + H2O = (2S,6S)-2,6-diaminopimelate + succinate [RHEA:22608]

Sub-pathway: DL-2,6-diaminopimelate from LL-2,6-diaminopimelate
Step 1 of 1: diaminopimelate epimerase (EC 5.1.1.7). Genes: dapF (MCQ_00763, J1J4Y4)
  (2S,6S)-2,6-diaminopimelate = meso-2,6-diaminopimelate [RHEA:15393]

Sub-pathway: L-lysine from DL-2,6-diaminopimelate
Step 1 of 1: diaminopimelate decarboxylase (EC 4.1.1.20). Genes: lysA (MCQ_00722, J0Q2B8)
  meso-2,6-diaminopimelate + H(+) = L-lysine + CO2 [RHEA:15101]
